Organism: Paradevosia tibetensis. Proteins placed by automatic annotation (unreviewed entries).

Sub-pathway: XMP from IMP
Step 1 of 1: IMP dehydrogenase (EC 1.1.1.205). Genes: guaB (FNA67_08490, A0A5B9DLS1)
  IMP + NAD(+) + H2O = XMP + NADH + H(+) [RHEA:11708]

Pathway: XMP biosynthesis via de novo pathway (purine metabolism) in Paradevosia tibetensis.
